Organism: Cenchrus purpureus
Source: MapMan bin assignment (PLAZA 5.0)

Alpha-class (70):
GWHGAORA002346, GWHGAORA027914, GWHGAORA035393, GWHGAORA037325, GWHGAORA062801, GWHGAORA028173, GWHGAORA035589, GWHGAORA013464, GWHGAORA059145, GWHGAORA020323, GWHGAORA031145, GWHGAORA016143, GWHGAORA054539, GWHGAORA018110, GWHGAORA057748, GWHGAORA013465, GWHGAORA003322, GWHGAORA059125, GWHGAORA012373, GWHGAORA041789, GWHGAORA018109, GWHGAORA026275, GWHGAORA018112, GWHGAORA021702, GWHGAORA029436,
GWHGAORA060716, GWHGAORA016145, GWHGAORA027709, GWHGAORA054540, GWHGAORA018104, GWHGAORA050360, GWHGAORA059144, GWHGAORA056144, GWHGAORA059147, GWHGAORA016124, GWHGAORA018106, GWHGAORA016144, GWHGAORA018108, GWHGAORA033179, GWHGAORA052430, GWHGAORA035402, GWHGAORA018107, GWHGAORA059148, GWHGAORA052434, GWHGAORA048696, GWHGAORA035590, GWHGAORA052428, GWHGAORA057039, GWHGAORA059149, GWHGAORA052431,
GWHGAORA053943, GWHGAORA045285, GWHGAORA035584, GWHGAORA052433, GWHGAORA035585, GWHGAORA041946, GWHGAORA048770, GWHGAORA057026, GWHGAORA052432, GWHGAORA052429, GWHGAORA026274, GWHGAORA059141, GWHGAORA018105, GWHGAORA026273, GWHGAORA021718, GWHGAORA033177, GWHGAORA041786, GWHGAORA054538, GWHGAORA017698, GWHGAORA053125

Alpha-like-class (2):
GWHGAORA048628 GWHGAORA054303

Beta-class (3):
GWHGAORA024622, GWHGAORA022157, GWHGAORA059984

Beta-like-class (2):
GWHGAORA007057, GWHGAORA048729

MapMan bin: Cell wall organisation > cell wall proteins > expansin activities
Identifier: 21.4.2
Parent bin: Cell wall organisation > cell wall proteins
Child terms with annotated genes: Cell wall organisation > cell wall proteins > expansin activities > alpha-class expansin (70); Cell wall organisation > cell wall proteins > expansin activities > alpha-like-class expansin (2); Cell wall organisation > cell wall proteins > expansin activities > beta-class expansin (3); Cell wall organisation > cell wall proteins > expansin activities > beta-like-class expansin (2)
